MapMan bin: Cell cycle organisation > mitosis and meiosis > metaphase to anaphase transition > Anaphase-Promoting Complex/Cyclosome (APC/C)-dependent ubiquitination > APC/C E3 ubiquitin protein ligase complex > catalytic core subcomplex > component APC10
Species: Capsicum annuum
Database: MapMan bin assignment (PLAZA 5.0)
Identifier: 13.3.3.1.1.3.2
Parent bin: Cell cycle organisation > mitosis and meiosis > metaphase to anaphase transition > Anaphase-Promoting Complex/Cyclosome (APC/C)-dependent ubiquitination > APC/C E3 ubiquitin protein ligase complex > catalytic core subcomplex

Genes assigned to this bin (1):
- CAN.G53.17
